N-acetylneuraminate degradation in Eisenbergiella porci

Class: Amino-sugar metabolism. Proteins placed by automatic annotation (unreviewed entries).

Sub-pathway: D-fructose 6-phosphate from N-acetylneuraminate
Step 3 of 5: N-acylglucosamine-6-phosphate 2-epimerase (EC 5.1.3.9). Genes: nanE (FYJ45_10640, A0A6N7WH46)
  an N-acyl-D-glucosamine 6-phosphate = an N-acyl-D-mannosamine 6-phosphate [RHEA:23932]
Step 5 of 5: glucosamine-6-phosphate deaminase (EC 3.5.99.6). Genes: nagB (FYJ45_28275, A0A6N7WQK7)
  alpha-D-glucosamine 6-phosphate + H2O = beta-D-fructose 6-phosphate + NH4(+) [RHEA:12172]
